AMP biosynthesis via de novo pathway in Hathewaya histolytica

Class: Purine metabolism. Proteins placed by automatic annotation (unreviewed entries).

Sub-pathway: AMP from IMP
Step 1 of 2: adenylosuccinate synthase (EC 6.3.4.4). Genes: purA (NCTC503_02713, A0A4U9RWZ9)
  IMP + L-aspartate + GTP = N(6)-(1,2-dicarboxyethyl)-AMP + GDP + phosphate + 2 H(+) [RHEA:15753]
Step 2 of 2: adenylosuccinate lyase (EC 4.3.2.2). Genes: purB (NCTC503_01388, A0A4U9RG31)
  N(6)-(1,2-dicarboxyethyl)-AMP = fumarate + AMP [RHEA:16853]
  (2S)-2-[5-amino-1-(5-phospho-beta-D-ribosyl)imidazole-4-carboxamido]succinate = 5-amino-1-(5-phospho-beta-D-ribosyl)imidazole-4-carboxamide + fumarate [RHEA:23920]
